AGORA2 Lactobacillus sanfranciscensis TMW 1 2137: Vitamin B12 metabolism
Organism: Lactobacillus sanfranciscensis TMW 1 2137
6 reactions.
Reactions are grouped by the subsystem they have in other AGORA2 strains.

1. Cobinamide adenyltransferase (CBIAT), EC 2.5.1.17
   ATP + Cobinamide + H+ ⇌ Adenosyl cobinamide + triphosphate(5-)  (cytoplasm)

2. Adenosyl cobinamide kinase (ADOCBIK), EC 2.7.1.156
   Adenosyl cobinamide + ATP → Adenosyl cobinamide phosphate + ADP + H+  (cytoplasm)

3. Adenosyl cobinamide phosphate guanyltransferase (ACBIPGT), EC 2.7.1.156
   Adenosyl cobinamide phosphate + GTP + H+ → Adenosine-GDP-cobinamide + Diphosphate  (cytoplasm)

4. Adenosylcobalamin 5-phosphate synthase (ADOCBLS), EC 3.1.3.73
   Adenosine-GDP-cobinamide + N1-(alpha-D-ribosyl)-5,6-dimethylbenzimidazole → Adenosylcobalamin + GMP + H+  (cytoplasm)

5. Oxygen Independent coproporphyrinogen-III oxidase (CPPPGO2), EC 1.3.99.22
   2 S-Adenosyl-L-methionine + Coproporphyrinogen III → 2 CO2 + 2 5-Deoxyadenosine + 2 L-methionine + Protoporphyrinogen IX  (cytoplasm)

6. alpha-ribazole 5-phosphate phosphatase (RZ5PP), EC 3.1.3.-
   N1-(5-Phospho-alpha-D-ribosyl)-5,6-dimethylbenzimidazole + H2O → phosphate + N1-(alpha-D-ribosyl)-5,6-dimethylbenzimidazole  (cytoplasm)